Lipoprotein biosynthesis (signal peptide cleavage) in Maribacter algicola

Class: Protein modification. Proteins placed by automatic annotation (unreviewed entries).

Other members. Genes: lspA (DZC72_12150, A0A3R8RLW3), lspA (DZC72_06810, A0A3R8WHJ5)
